Pathway: Glycosphingolipid biosynthesis - lacto and neolacto series - Chroicocephalus ridibundus (black-headed gull)
KEGG pathway crid00601
Organism: Chroicocephalus ridibundus (black-headed gull) (Eukaryotes > Animals > Birds > other Neoaves)
Projected from a reference pathway through KEGG orthologs, so not all of it need apply to this organism.
Only part of this genome's gene assignments is listed here.
Class: Metabolism > Glycan biosynthesis and metabolism

Glycosphingolipid biosynthesis, lacto-series, LacCer => Lc4Cer (module M00070, complete in this genome):
1) Lactosylceramide => Lc3Cer. UDP-N-acetyl-D-glucosamine + Lactosylceramide <=> UDP + Lc3Cer (R05971, EC 2.4.1.206). Catalysed by beta-1,3-N-acetylglucosaminyltransferase 5: B3GNT5 (134517484).
2) Lc3Cer => Lc4Cer. UDP-D-galactose + Lc3Cer <=> UDP + Lc4Cer (R06006, EC 2.4.1.86). Catalysed by beta-1,3-galactosyltransferase 5: B3GALT5 (134520215); beta-1,3-galactosyltransferase 1: B3GALT1 (134518288).

Further reactions:
- Lc3Cer => Paragloboside. UDP-D-galactose + Lc3Cer <=> UDP + Paragloboside (R05977, EC 2.4.1.275, 2.4.1.-). Catalysed by beta-1,4-galactosyltransferase 1: B4GALT1 (134508298); beta-1,4-galactosyltransferase 2: 134520186; beta-1,4-galactosyltransferase 3: 134523077, B4GALT3 (134525881); beta-1,4-galactosyltransferase 4: B4GALT4 (134523102).
- Lc4Cer => 3'-isoLM1. CMP-N-acetylneuraminate + Lc4Cer <=> CMP + 3'-isoLM1 (R06153, EC 2.4.3.6). Catalysed by N-acetyllactosaminide alpha-2,3-sialyltransferase (sialyltransferase 6): ST3GAL3 (134519377); beta-galactoside alpha-2,3-sialyltransferase (sialyltransferase 4C): ST3GAL4 (134525014).
- 3'-isoLM1 => Fuc-3'-isoLM1. GDP-L-fucose + 3'-isoLM1 <=> GDP + Fuc-3'-isoLM1 (R06165, EC 2.4.1.65). Catalysed by galactoside 3(4)-fucosyltransferase 3: 134526331.
- Lc4Cer => Fuc-Lc4Cer. GDP-L-fucose + Lc4Cer <=> GDP + Fuc-Lc4Cer (R06155, EC 2.4.1.65). Catalysed by galactoside 3(4)-fucosyltransferase 3: 134526331.
- IV2Fuc-Lc4Cer => IV2Fuc,III4Fuc-Lc4Cer. GDP-L-fucose + IV2Fuc-Lc4Cer <=> GDP + IV2Fuc,III4Fuc-Lc4Cer (R06163, EC 2.4.1.65). Catalysed by galactoside 3(4)-fucosyltransferase 3: 134526331.
- IV2Fuc-Lc4Cer => Type IA glycolipid. UDP-N-acetyl-D-galactosamine + IV2Fuc-Lc4Cer <=> UDP + Type IA glycolipid (R06167, EC 2.4.1.40). Catalysed by histo-blood group ABO system transferase: 134524776.
- Type IA glycolipid => ALeb glycolipid. GDP-L-fucose + Type IA glycolipid <=> GDP + ALeb glycolipid (R06162, EC 2.4.1.65). Catalysed by galactoside 3(4)-fucosyltransferase 3: 134526331.
- IV2Fuc-Lc4Cer => Type IB glycolipid. UDP-D-galactose + IV2Fuc-Lc4Cer <=> UDP + Type IB glycolipid (R06168, EC 2.4.1.37). Catalysed by histo-blood group ABO system transferase: 134524776.
- Type IB glycolipid => BLeb glycolipid. GDP-L-fucose + Type IB glycolipid <=> GDP + BLeb glycolipid (R06164, EC 2.4.1.65). Catalysed by galactoside 3(4)-fucosyltransferase 3: 134526331.
- Paragloboside => nLc5Cer. UDP-N-acetyl-D-glucosamine + Paragloboside <=> UDP + nLc5Cer (R05975, EC 2.4.1.149). Catalysed by N-acetyllactosaminide beta-1,3-N-acetylglucosaminyltransferase: B3GNT2 (134512706).
- nLc5Cer => nLc6Cer. UDP-D-galactose + nLc5Cer <=> UDP + nLc6Cer (R06033, EC 2.4.1.-). Catalysed by beta-1,4-galactosyltransferase 1: B4GALT1; beta-1,4-galactosyltransferase 3: 134523077, B4GALT3; beta-1,4-galactosyltransferase 4: B4GALT4.
- nLc6Cer => nLc7Cer. UDP-N-acetyl-D-glucosamine + nLc6Cer <=> UDP + nLc7Cer (R05974, EC 2.4.1.149). Catalysed by N-acetyllactosaminide beta-1,3-N-acetylglucosaminyltransferase: B3GNT2.
- VI2Fuc-nLc6 => (Gal)3 (Glc)1 (GlcNAc)2 (LFuc)2 (Cer)1. GDP-L-fucose + VI2Fuc-nLc6 <=> GDP + G00081 (R06076, EC 2.4.1.152, 2.4.1.65). Catalysed by galactoside 3(4)-fucosyltransferase 3: 134526331; 4-galactosyl-N-acetylglucosaminide 3-alpha-L-fucosyltransferase: FUT9 (134513368).
- (Gal)3 (Glc)1 (GlcNAc)2 (LFuc)2 (Cer)1 => Trifucosyl Lewis y. GDP-L-fucose + G00081 <=> GDP + Trifucosyl Lewis y (R06227, EC 2.4.1.152, 2.4.1.65). Catalysed by galactoside 3(4)-fucosyltransferase 3: 134526331; 4-galactosyl-N-acetylglucosaminide 3-alpha-L-fucosyltransferase: FUT9.
- VI2Fuc-nLc6 => (Gal)4 (Glc)1 (GlcNAc)2 (LFuc)1 (Cer)1. UDP-D-galactose + VI2Fuc-nLc6 <=> UDP + G00083 (R06190, EC 2.4.1.37). Catalysed by histo-blood group ABO system transferase: 134524776.
- VI2Fuc-nLc6 => (Gal)3 (GalNAc)1 (Glc)1 (GlcNAc)2 (LFuc)1 (Cer)1. UDP-N-acetyl-D-galactosamine + VI2Fuc-nLc6 <=> UDP + G00072 (R06193, EC 2.4.1.40). Catalysed by histo-blood group ABO system transferase: 134524776.
- nLc6Cer => VI3NeuAc-nLc6Cer. CMP-N-acetylneuraminate + nLc6Cer <=> CMP + VI3NeuAc-nLc6Cer (R06037, EC 2.4.3.6). Catalysed by N-acetyllactosaminide alpha-2,3-sialyltransferase (sialyltransferase 10): ST3GAL6 (134522618).
- nLc6Cer => V3Fuc-nLc6Cer. GDP-L-fucose + nLc6Cer <=> GDP + V3Fuc-nLc6Cer (R06038, EC 2.4.1.152, 2.4.1.65). Catalysed by galactoside 3(4)-fucosyltransferase 3: 134526331; 4-galactosyl-N-acetylglucosaminide 3-alpha-L-fucosyltransferase: FUT9.
- V3Fuc-nLc6Cer => V3Fuc,III3Fuc-nLc6Cer. GDP-L-fucose + V3Fuc-nLc6Cer <=> GDP + V3Fuc,III3Fuc-nLc6Cer (R06221, EC 2.4.1.152, 2.4.1.65). Catalysed by galactoside 3(4)-fucosyltransferase 3: 134526331; 4-galactosyl-N-acetylglucosaminide 3-alpha-L-fucosyltransferase: FUT9.
- nLc6Cer => (Gal)3 (Glc)1 (GlcNAc)3 (Cer)1. UDP-N-acetyl-D-glucosamine + nLc6Cer <=> UDP + G00077 (R06189, EC 2.4.1.150). Catalysed by N-acetyllactosaminide beta-1,6-N-acetylglucosaminyltransferase: GCNT2 (134510709).
- nLc6Cer => III3Fuc-nLc6Cer. GDP-L-fucose + nLc6Cer <=> GDP + III3Fuc-nLc6Cer (R06230, EC 2.4.1.152, 2.4.1.65). Catalysed by galactoside 3(4)-fucosyltransferase 3: 134526331; 4-galactosyl-N-acetylglucosaminide 3-alpha-L-fucosyltransferase: FUT9.
- Type II B antigen => III3,IV2Fuca,IV3Gala-nLc4-Cer. Type II B antigen + GDP-L-fucose <=> III3,IV2Fuca,IV3Gala-nLc4-Cer + GDP (R13174, EC 2.4.1.65). Catalysed by galactoside 3(4)-fucosyltransferase 3: 134526331.
- IV2Fuc-nLc4Cer => Type II B antigen. UDP-D-galactose + IV2Fuc-nLc4Cer <=> UDP + Type II B antigen (R06029, EC 2.4.1.37). Catalysed by histo-blood group ABO system transferase: 134524776.
- IV2Fuc-nLc4Cer => III3,IV2Fuc-nLc4Cer. GDP-L-fucose + IV2Fuc-nLc4Cer <=> GDP + III3,IV2Fuc-nLc4Cer (R06095, EC 2.4.1.152, 2.4.1.65). Catalysed by galactoside 3(4)-fucosyltransferase 3: 134526331; 4-galactosyl-N-acetylglucosaminide 3-alpha-L-fucosyltransferase: FUT9.
- IV2Fuc-nLc4Cer => Type II A antigen. UDP-N-acetyl-D-galactosamine + IV2Fuc-nLc4Cer <=> UDP + Type II A antigen (R06187, EC 2.4.1.40). Catalysed by histo-blood group ABO system transferase: 134524776.
- Type II A antigen => III3,IV2Fuca,IV3GalNAca-nLc4-Cer. Type II A antigen + GDP-L-fucose <=> III3,IV2Fuca,IV3GalNAca-nLc4-Cer + GDP (R13173, EC 2.4.1.65). Catalysed by galactoside 3(4)-fucosyltransferase 3: 134526331.
- Paragloboside => III3Fuc-nLc4Cer. GDP-L-fucose + Paragloboside <=> GDP + III3Fuc-nLc4Cer (R06025, EC 2.4.1.152, 2.4.1.65). Catalysed by galactoside 3(4)-fucosyltransferase 3: 134526331; 4-galactosyl-N-acetylglucosaminide 3-alpha-L-fucosyltransferase: FUT9.
- Paragloboside => Sialyl-3-paragloboside. CMP-N-acetylneuraminate + Paragloboside <=> CMP + Sialyl-3-paragloboside (R06026, EC 2.4.3.6). Catalysed by N-acetyllactosaminide alpha-2,3-sialyltransferase (sialyltransferase 10): ST3GAL6.
- Sialyl-3-paragloboside => 3',8'-LD1. CMP-N-acetylneuraminate + Sialyl-3-paragloboside <=> CMP + 3',8'-LD1 (R06032, EC 2.4.3.8). Catalysed by alpha-N-acetylneuraminate alpha-2,8-sialyltransferase (sialyltransferase 8A): ST8SIA1 (134526171).
- Sialyl-3-paragloboside => IV3NeuAc,III3Fuc-nLc4Cer. GDP-L-fucose + Sialyl-3-paragloboside <=> GDP + IV3NeuAc,III3Fuc-nLc4Cer (R06075, EC 2.4.1.65, 2.4.1.-). Catalysed by galactoside 3(4)-fucosyltransferase 3: 134526331; galactoside alpha-1,3-fucosyltransferase 7: FUT7 (134523828).
- Paragloboside => IV4Gala-nLc4-Cer. UDP-D-galactose + Paragloboside <=> UDP + IV4Gala-nLc4-Cer (R11375, EC 2.4.1.228). Catalysed by lactosylceramide 4-alpha-galactosyltransferase: 134525746.
- Paragloboside => PX2. UDP-N-acetyl-D-galactosamine + Paragloboside <=> UDP + PX2 (R11378, EC 2.4.1.79). Catalysed by galactosylgalactosylglucosylceramide beta-D-acetylgalactosaminyltransferase: B3GALNT1 (134517664).
- Type IIIH glycolipid => Type IIIA glycolipid. UDP-N-acetyl-D-galactosamine + Type IIIH glycolipid <=> UDP + Type IIIA glycolipid (R06197, EC 2.4.1.40). Catalysed by histo-blood group ABO system transferase: 134524776.
- nLc8Cer => (Gal)4 (Glc)1 (GlcNAc)3 (LFuc)1 (Cer)1. GDP-L-fucose + nLc8Cer <=> GDP + G00084 (R06039, EC 2.4.1.152, 2.4.1.65). Catalysed by galactoside 3(4)-fucosyltransferase 3: 134526331; 4-galactosyl-N-acetylglucosaminide 3-alpha-L-fucosyltransferase: FUT9.
- (Gal)4 (Glc)1 (GlcNAc)3 (LFuc)1 (Cer)1 => (Gal)4 (Glc)1 (GlcNAc)3 (LFuc)2 (Cer)1. GDP-L-fucose + G00084 <=> GDP + G00085 (R06222, EC 2.4.1.152, 2.4.1.65). Catalysed by galactoside 3(4)-fucosyltransferase 3: 134526331; 4-galactosyl-N-acetylglucosaminide 3-alpha-L-fucosyltransferase: FUT9.
- (Gal)4 (Glc)1 (GlcNAc)3 (LFuc)2 (Cer)1 => (Gal)4 (Glc)1 (GlcNAc)3 (LFuc)3 (Cer)1. GDP-L-fucose + G00085 <=> GDP + G00086 (R06224, EC 2.4.1.152, 2.4.1.65). Catalysed by galactoside 3(4)-fucosyltransferase 3: 134526331; 4-galactosyl-N-acetylglucosaminide 3-alpha-L-fucosyltransferase: FUT9.
- (Gal)4 (GalNAc)1 (Glc)1 (GlcNAc)2 (LFuc)2 (Cer)1 => Type IIIAb. UDP-N-acetyl-D-galactosamine + G00074 <=> UDP + Type IIIAb (R06191, EC 2.4.1.40). Catalysed by histo-blood group ABO system transferase: 134524776.

Modules complete in this genome:
- Glycosphingolipid biosynthesis, lacto-series, LacCer => Lc4Cer (M00070)
- Glycosphingolipid biosynthesis, neolacto-series, LacCer => nLc4Cer (M00071)
